Glycerophospholipid metabolism in unclassified Clostridiales 4 (metagenomic species pangenome msp_0899)
Subsystem of Gut microbiome atlas model msp_0899, a genome-scale metabolic model of unclassified Clostridiales 4 (metagenomic species pangenome msp_0899). It holds 12 reactions.
The model file names no subsystems; reactions are grouped by the subsystem or pathway that their identifiers have in BiGG, VMH, KEGG or MetaCyc, so a group may be only a fragment of its pathway.

- H2O + Glycerophosphocholine -> Glycerol-3-phosphate + Choline in the cytosol. sn-Glycero-3-phosphocholine glycerophosphohydrolase (EC 3.1.4.2, 3.1.4.46), no gene assigned.
- FAD + Glycerol-3-phosphate <-> Glycerone-phosphate + FADH2 in the cytosol. sn-Glycerol-3-phosphate:(acceptor) 2-oxidoreductase (EC 1.1.99.5), no gene assigned.
- NADH + H+ + Glycerone-phosphate -> NAD + Glycerol-3-phosphate in the cytosol. sn-Glycerol-3-phosphate:NAD+ 2-oxidoreductase (EC 1.1.1.8, 1.1.1.94, 1.1.1.261), no gene assigned.
- CTP + Glycerol-3-phosphate <-> PPi + CDPglycerol in the cytosol. CTP:sn-glycerol-3-phosphate cytidylyltransferase (EC 2.7.7.39), no gene assigned.
- Glycerol-3-phosphate + CDP-diacylglycerol -> CMP + Phosphatidylglycerophosphate in the cytosol. CDPdiacylglycerol:sn-glycerol-3-phosphate 3-phosphatidyltransferase (EC 2.7.8.5), no gene assigned.
- NADPH + H+ + Glycerone-phosphate -> NADP + Glycerol-3-phosphate in the cytosol. sn-Glycerol-3-phosphate:NADP+ 2-oxidoreductase (EC 1.1.1.261, 1.1.1.94), no gene assigned.
- H2O + Glycerophosphoethanolamine -> Glycerol-3-phosphate + Aminoethanol in the cytosol. sn-Glycero-3-phosphoethanolamine glycerophosphohydrolase (EC 3.1.4.2, 3.1.4.46), no gene assigned.
- CTP + 1,2-diacyl-sn-glycerol 3-phosphate <-> PPi + CDP-diacylglycerol in the cytosol. CTP:phosphatidate cytidyltransferase (EC 2.7.7.41), no gene assigned.
- NADPH + H+ + Acylglycerone phosphate -> NADP + 1-Acyl-sn-glycerol 3-phosphate in the cytosol. rxn06233 (EC 1.1.1.101), no gene assigned.
- S-Adenosyl-L-methionine + Phosphoethanolamine -> S-Adenosyl-homocysteine + H+ + N-Methylethanolamine phosphate in the cytosol. S-Adenosyl-L-methionine:ethanolamine-phosphate N-methyltransferase (EC 2.1.1.103), no gene assigned.
- S-Adenosyl-homocysteine + H+ + Phosphocholine -> S-Adenosyl-L-methionine + Phosphodimethylethanolamine in the cytosol. S-Adenosyl-L-methionine:phosphodimethylethanolamine (EC 2.1.1.103), no gene assigned.
- S-Adenosyl-L-methionine + N-Methylethanolamine phosphate -> S-Adenosyl-homocysteine + H+ + Phosphodimethylethanolamine in the cytosol. S-Adenosyl-L-methionine:methylethanolamine phosphate (EC 2.1.1.103), no gene assigned.